Organism: Dracunculus medinensis. Proteins placed by automatic annotation (unreviewed entries).

Other members. Genes: DME_LOCUS7698 (A0A0N4U9D7), DME_LOCUS7150 (A0A3P7QR60)

Pathway: phosphatidylethanolamine biosynthesis (phospholipid metabolism) in Dracunculus medinensis.
